Path2Models BMID000000142377: Butanoate metabolism
Organism: Encephalitozoon intestinalis (strain ATCC 50506)
3 reactions and 3 genes.
The model assigns no subsystems; reactions are grouped by the KEGG pathway of their KEGG reaction, so a group may be only a fragment of its pathway. Arrows are two-way because the pipeline did not curate directions.

reaction | equation | compartment | EC | gene rule | PMID
MNXR2982_i: acetyl-CoA:acetoacetyl-CoA C-acetyltransferase (thioester-hydrolysing, carboxymethyl-forming) | H(+) + CoA + (3S)-3-hydroxy-3-methylglutaryl-CoA(5-) <=> acetoacetyl-CoA(4-) + H2O + acetyl-CoA(4-) | intracellular | 2.3.3.10, 4.1.3.5 | Eint_100450 | -
MNXR4175_i: Acetyl-CoA:formate C-acetyltransferase | CoA + pyruvate <=> acetyl-CoA(4-) + formate | intracellular | 1.97.1.4, 2.3.1.54 | Eint_041140 or Eint_091020 | -
MNXR56605_i: pyruvate:ferredoxin 2-oxidoreductase (CoA-acetylating) | H(+) + CO(2) + reduced ferredoxin + acetyl-CoA(4-) <=> CoA + oxidized ferredoxin + pyruvate | intracellular | 1.2.7.-, 1.2.7.1 | Eint_041140 or Eint_091020 | -